One subsystem of AGORA2 Campylobacter fetus subsp venerealis NCTC 10354, a genome-scale metabolic model of Campylobacter fetus subsp venerealis NCTC 10354, version 2.01: 8 reactions and 8 genes.

reaction | equation | compartment | EC | gene rule | PMID
N-acetylglutamate synthase | Acetyl-CoA + L-glutamate → N-acetyl-L-glutamate(2-) + CoA + H+ | cytosol | 2.3.1.1 | 983328.4.1110_19_1.peg or 983328.4.1110_19_1.peg | -
Acetylornithine deacetylase, reversible | N(2)-acetyl-L-ornithine + H2O ⇌ Acetate + Ornithine | cytosol | 3.5.1.14, 3.5.1.16 | 983328.4.1060_8.peg | -
Glycine Amidinotransferase, Cytosolic | L-arginine + Glycine ⇌ guanidinoacetic acid + Ornithine | cytosol | 2.1.4.1 | CFV354_RS01980 or GZ985_RS01675 [WP_002848458.1] | -
ornithine carbamoyltransferase | Carbamoyl phosphate + Ornithine ⇌ L-citrulline + H+ + phosphate | cytosol | 2.1.3.3 | 983328.4.1808_21.peg | -
Ornithine Decarboxylase | H+ + Ornithine → CO2 + Putrescine | cytosol | 4.1.1.17 | WP_002848358.1 or CFV354_RS01660 | -
Spermidine Synthase | S-Adenosylmethioninamine + Putrescine → 5-Methylthioadenosine + H+ + Spermidine | cytosol | 2.5.1.16 | - | -
N-acetyl-g-glutamyl-phosphate reductase | 2-acetamido-5-oxopentanoate + NADP+ + phosphate ⇌ N-acetyl-L-gamma-glutamyl phosphate(3-) + H+ + NADPH | cytosol | 1.2.1.38 | 983328.4.1223.peg | -
L-Glutamate 5-Semialdehyde Dehydratase (Spontaneous) | L-Glutamate 5-semialdehyde → 1-Pyrroline-5-carboxylate + H2O + H+ | cytosol | - | - | -

Subsystem: Urea cycle